A KEGG organism pathway
Organism: Helicobacter suis (Prokaryotes > Bacteria > Campylobacterota > Helicobacter)
Derived from the reference map by orthology, which does not show that the pathway is active here.

Reactions:
* Phenylpyruvate <=> L-Phenylalanine. L-Phenylalanine + 2-Oxoglutarate <=> Phenylpyruvate + L-Glutamate (R00694, EC 2.6.1.1). Catalysed by aspartate aminotransferase: aspB (NHP194022_00290).
* D-Phenylalanine => Phenylpyruvate. D-Phenylalanine + H2O + Quinone <=> Phenylpyruvate + Ammonia + Hydroquinone (R01374, EC 1.4.5.1). Catalysed by D-amino-acid dehydrogenase: dadA (NHP194022_03650).
* 2-Phenylacetamide => Phenylacetic acid. 2-Phenylacetamide + H2O <=> Phenylacetic acid + Ammonia (R02540, EC 3.5.1.4). Catalysed by amidase: amiE (NHP194022_07920).

This pathway is Phenylalanine metabolism - Helicobacter suis.
KEGG pathway hsh00360
Class: Metabolism > Amino acid metabolism
